Glycerolipid metabolism in Aliivibrio sp.
Subsystem of Aliivibrio_sp__A13_bc59__testmultiplegenomes_RAST_fbamodel_SEED_model (TheMEMOLab/SalmonMicrobialGenomeAtlas_SMGA), a genome-scale metabolic model of Aliivibrio sp.. It holds 3 reactions and 8 genes.
The model file names no subsystems; reactions are grouped by the subsystem or pathway that their identifiers have in BiGG, VMH, KEGG or MetaCyc, so a group may be only a fragment of its pathway.

1. ATP:glycerol 3-phosphotransferase, EC 2.7.1.30
   ATP + Glycerol → ADP + H+ + Glycerol-3-phosphate  (cytosol_0)
   Genes: Aliivibrio_sp._A13_bc59__testmultiplegenomes.RAST.CDS.3568

2. Glycerol:NAD+ oxidoreductase, EC 1.1.1.-, 1.1.1.1, 1.1.1.21
   NAD + Glycerol ⇌ NADH + H+ + D-Glyceraldehyde  (cytosol_0)
   Genes: Aliivibrio_sp._A13_bc59__testmultiplegenomes.RAST.CDS.3245 or Aliivibrio_sp._A13_bc59__testmultiplegenomes.RAST.CDS.3242 or Aliivibrio_sp._A13_bc59__testmultiplegenomes.RAST.CDS.500 or Aliivibrio_sp._A13_bc59__testmultiplegenomes.RAST.CDS.773 or Aliivibrio_sp._A13_bc59__testmultiplegenomes.RAST.CDS.686

3. D-Glyceraldehyde:NAD+ oxidoreductase, EC 1.2.1.3
   H2O + NAD + D-Glyceraldehyde → NADH + 2 H+ + Glycerate  (cytosol_0)
   Genes: Aliivibrio_sp._A13_bc59__testmultiplegenomes.RAST.CDS.683 or Aliivibrio_sp._A13_bc59__testmultiplegenomes.RAST.CDS.1416

Genes: Aliivibrio_sp._A13_bc59__testmultiplegenomes.RAST.CDS.3568, Aliivibrio_sp._A13_bc59__testmultiplegenomes.RAST.CDS.3245, Aliivibrio_sp._A13_bc59__testmultiplegenomes.RAST.CDS.3242, Aliivibrio_sp._A13_bc59__testmultiplegenomes.RAST.CDS.500, Aliivibrio_sp._A13_bc59__testmultiplegenomes.RAST.CDS.773, Aliivibrio_sp._A13_bc59__testmultiplegenomes.RAST.CDS.686, Aliivibrio_sp._A13_bc59__testmultiplegenomes.RAST.CDS.683, Aliivibrio_sp._A13_bc59__testmultiplegenomes.RAST.CDS.1416